Riboflavin biosynthesis in Setaria italica

Class: Cofactor biosynthesis. Proteins placed by automatic annotation (unreviewed entries).

Sub-pathway: 5-amino-6-(D-ribitylamino)uracil from GTP
Step 1 of 4: GTP cyclohydrolase II (EC 3.5.4.25). Genes: SETIT_013529mg (K3YH11), LOC101756387 (K3YRC6), SETIT_022270mg (K3Z6V1)
  GTP + 4 H2O = 2,5-diamino-6-hydroxy-4-(5-phosphoribosylamino)-pyrimidine + formate + 2 phosphate + 3 H(+) [RHEA:23704]
Step 3 of 4: 5-amino-6-(5-phosphoribosylamino)uracil reductase (EC 1.1.1.193). Genes: LOC101782585 (K3YQU9)
  5-amino-6-(5-phospho-D-ribitylamino)uracil + NADP(+) = 5-amino-6-(5-phospho-D-ribosylamino)uracil + NADPH + H(+) [RHEA:17845]
  5-amino-6-(5-phospho-D-ribosylamino)uracil + H2O = 5,6-diaminouracil + D-ribose 5-phosphate [RHEA:55020]
  2,5-diamino-6-hydroxy-4-(5-phosphoribosylamino)-pyrimidine + H2O = 2,5,6-triamino-4-hydroxypyrimidine + D-ribose 5-phosphate [RHEA:23436]

Sub-pathway: riboflavin from 2-hydroxy-3-oxobutyl phosphate and 5-amino-6-(D-ribitylamino)uracil
Step 1 of 2: 6,7-dimethyl-8-ribityllumazine synthase (EC 2.5.1.78). Genes: LOC101772495 (K3Y9Z9)
  (2S)-2-hydroxy-3-oxobutyl phosphate + 5-amino-6-(D-ribitylamino)uracil = 6,7-dimethyl-8-(1-D-ribityl)lumazine + phosphate + 2 H2O + H(+) [RHEA:26152]

Not placed at a step:
Other members. Genes: LOC101762852 (K4AB41)
